Organism: Streptomyces sioyaensis. Proteins placed by automatic annotation (unreviewed entries).

Sub-pathway: D-alanine from L-alanine
Step 1 of 1: alanine racemase (EC 5.1.1.1). Genes: alr (EST54_12120, A0A4Q1R518)
  L-alanine = D-alanine [RHEA:20249]

Pathway: D-alanine biosynthesis (amino-acid biosynthesis) in Streptomyces sioyaensis.
